Alternate Carbon Metabolism in Desulfovibrio alcoholivorans DSM 5433
Subsystem of EMBL GEMs Desulfovibrio alcoholivorans DSM 5433, a genome-scale metabolic model of Desulfovibrio alcoholivorans DSM 5433. It holds 51 reactions and 62 genes.
The model file names no subsystems; reactions are grouped by the subsystem or pathway that their identifiers have in BiGG, VMH, KEGG or MetaCyc, so a group may be only a fragment of its pathway.

reaction | equation | compartment | EC | gene rule | PMID
12PPDt: S-Propane-1,2-diol facilitated transport | (S)-Propane-1,2-diol [extracellular space] <=> (S)-Propane-1,2-diol [cytosol] | several | - | - | -
LCARS: Lacaldehyde reductase (S-propane-1,2-diol forming) | H+ + L-Lactaldehyde + Nicotinamide adenine dinucleotide - reduced <=> (S)-Propane-1,2-diol + Nicotinamide adenine dinucleotide | cytosol | 1.1.1.77 | WP_029459536.1 or WP_029460049.1 | -
A5PISO: Arabinose-5-phosphate isomerase | D-Ribulose 5-phosphate <=> D-Arabinose 5-phosphate | cytosol | 5.3.1.13 | WP_029459422.1 or WP_084158968.1 | -
ACAFDOR: Acetaldehyde:ferredoxin oxidoreductase | Acetaldehyde + H2O + Ferredoxin (oxidized form 4:2) => Acetate + 3 H+ + Ferredoxin (reduced form 4:2) | cytosol | - | WP_029460625.1 | -
BUTAFDOR: Butyraldehyde:ferredoxin oxidoreductase | Butanal + H2O + Ferredoxin (oxidized form 4:2) <=> Butyrate (n-C4:0) + 3 H+ + Ferredoxin (reduced form 4:2) | cytosol | - | WP_029460625.1 | -
POR3b: Pyruvate synthase | 2-Oxobutanoate + Coenzyme A + Ferredoxin (oxidized form 4:2) <=> CO2 + H+ + Propanoyl-CoA + Ferredoxin (reduced form 4:2) | cytosol | - | WP_029459509.1 and WP_029459510.1 and WP_029459511.1 and WP_029459512.1 | -
VOR1b: 4-methyl-2-oxopentaoate dehydrogenase (ferredoxin) | 4-Methyl-2-oxopentanoate + Coenzyme A + Ferredoxin (oxidized form 4:2) <=> CO2 + H+ + Isovaleryl-CoA + Ferredoxin (reduced form 4:2) | cytosol | - | WP_029459509.1 and WP_029459510.1 and WP_029459511.1 and WP_029459512.1 | -
VOR2b: 3-methyl-2-oxobutanoate dehydrogenase (ferredoxin) | 3-Methyl-2-oxobutanoate + Coenzyme A + Ferredoxin (oxidized form 4:2) <=> CO2 + H+ + Isobutyryl-CoA + Ferredoxin (reduced form 4:2) | cytosol | - | WP_029459509.1 and WP_029459510.1 and WP_029459511.1 and WP_029459512.1 | -
VOR3b: 3-methyl-2-oxopentanoate dehydrogenase (ferredoxin) | (S)-3-Methyl-2-oxopentanoate + Coenzyme A + Ferredoxin (oxidized form 4:2) <=> CO2 + H+ + 2-Methylbutanoyl-CoA + Ferredoxin (reduced form 4:2) | cytosol | - | WP_029459509.1 and WP_029459510.1 and WP_029459511.1 and WP_029459512.1 | -
MCITS: 2-methylcitrate synthase | H2O + Oxaloacetate + Propanoyl-CoA => 2-Methylcitrate + Coenzyme A + H+ | cytosol | 2.3.3.5 | - | -
ACM6PH: N-acetylmuramate 6-phosphate hydrolase | N-acetylmuramate 6-phosphate + H2O => N-Acetyl-D-glucosamine 6-phosphate + D-Lactate | cytosol | 4.2.1.126 | - | -
ALCD1: Alcohol dehydrogenase (methanol) | Methanol + Nicotinamide adenine dinucleotide <=> Formaldehyde + H+ + Nicotinamide adenine dinucleotide - reduced | cytosol | 1.1.1.244 | WP_029460545.1 | -
ALCD19: Alcohol dehydrogenase (glycerol) | D-Glyceraldehyde + H+ + Nicotinamide adenine dinucleotide - reduced <=> Glycerol + Nicotinamide adenine dinucleotide | cytosol | 1.1.1.72 | WP_029460517.1 | -
GLYK: Glycerol kinase | ATP + Glycerol => ADP + Glycerol 3-phosphate + H+ | cytosol | 2.7.1.30 | WP_029460695.1 | -
G3PD2: Glycerol-3-phosphate dehydrogenase (NADP) | Glycerol 3-phosphate + Nicotinamide adenine dinucleotide phosphate <=> Dihydroxyacetone phosphate + H+ + Nicotinamide adenine dinucleotide phosphate - reduced | cytosol | 1.1.1.94 | WP_029460297.1 | -
ALKP: Alkaline phosphatase | Dihydroxyacetone phosphate + H2O => Dihydroxyacetone + Phosphate | cytosol | 3.1.3.2 | WP_029459525.1 | -
ALCD4: Alcohol dehydrogenase (butanol) | Nicotinamide adenine dinucleotide + Butanol <=> Butanal + H+ + Nicotinamide adenine dinucleotide - reduced | cytosol | 1.1.1, 1.1.1.- | WP_029457444.1 or WP_029460517.1 or WP_029460545.1 | -
ARABDI: L-fucose isomerase | D Arabinose <=> D-Ribulose | cytosol | 5.3.1.3 | WP_029458372.1 | -
CDGUNPD: 3,5-cyclic-nucleotide phosphodiesterase | H2O + Cyclic diguanosine monophosphate => H+ + 5-Phosphoguanylyl(3->5)guanosine | cytosol | - | WP_029456693.1 or WP_029456792.1 or WP_029457040.1 or WP_029457287.1 or WP_029457481.1 or WP_029458404.1 or WP_029459674.1 or WP_029460394.1 or WP_029460986.1 or WP_029461027.1 or WP_043784975.1 or WP_052359970.1 | -
DTARTD: D(-)-tartrate dehydratase | D-tartrate => H2O + Oxaloacetate | cytosol | 4.2.1.81 | WP_029460081.1 | -
HEX7: Hexokinase (D-fructose:ATP) | ATP + D-Fructose => ADP + D-Fructose 6-phosphate + H+ | cytosol | 2.7.1.4 | - | -
MAN6PI: Mannose-6-phosphate isomerase | D-Mannose 6-phosphate <=> D-Fructose 6-phosphate | cytosol | 5.3.1.8 | WP_029456741.1 or WP_029458878.1 | -
HPYRI: Hydroxypyruvate isomerase | Hydroxypyruvate <=> 2-Hydroxy-3-oxopropanoate | cytosol | 5.3.1.22 | WP_029460685.1 | -
TRSARr: Tartronate semialdehyde reductase | 2-Hydroxy-3-oxopropanoate + H+ + Nicotinamide adenine dinucleotide - reduced <=> (R)-Glycerate + Nicotinamide adenine dinucleotide | cytosol | 1.1.1.60 | WP_029460684.1 | -
HPYRRx: Hydroxypyruvate reductase (NADH) | H+ + Hydroxypyruvate + Nicotinamide adenine dinucleotide - reduced => (R)-Glycerate + Nicotinamide adenine dinucleotide | cytosol | 1.1.1.81 | WP_029459423.1 or WP_052359951.1 | -
LCADi: Lactaldehyde dehydrogenase | H2O + L-Lactaldehyde + Nicotinamide adenine dinucleotide => 2 H+ + L-Lactate + Nicotinamide adenine dinucleotide - reduced | cytosol | 1.2.1.22 | WP_084158644.1 | -
MALDDH: Malate decarboxylating oxidoreductase (decarboxylating) | D-Malate + Nicotinamide adenine dinucleotide => CO2 + Nicotinamide adenine dinucleotide - reduced + Pyruvate | cytosol | 1.1.1.83 | - | -
MCITL2: Methylisocitrate lyase | Methylisocitrate <=> Pyruvate + Succinate | cytosol | 4.1.3.30 | WP_029459112.1 | -
OBTFL: 2-Oxobutanoate formate lyase | 2-Oxobutanoate + Coenzyme A => Formate + Propanoyl-CoA | cytosol | 2.3.1.54 | WP_029459398.1 and WP_052360147.1 | -
PACCOAL: Phenylacetate-CoA ligase | ATP + Coenzyme A + Phenylacetic acid => AMP + Phenylacetyl-CoA + Diphosphate | cytosol | 6.2.1.30 | WP_029458317.1 or WP_029459289.1 or WP_029460301.1 or WP_029460453.1 or WP_029460536.1 | -
PGLYCP: Phosphoglycolate phosphatase | 2-Phosphoglycolate + H2O => Glycolate + Phosphate | cytosol | 3.1.3.18 | WP_029458807.1 or WP_043785517.1 | -
GLYCTO3: Glycolate oxidase | Glycolate + Menaquinone 8 => Glyoxylate + Menaquinol 8 | cytosol | - | WP_029459007.1 and WP_029459849.1 | -
GLYTA: Glycine transaminase | L-Glutamate + Glyoxylate => 2-Oxoglutarate + Glycine | cytosol | 2.6.1.44 | WP_029457746.1 | -
PGMT: Phosphoglucomutase | D-Glucose 1-phosphate <=> D-Glucose 6-phosphate | cytosol | 5.4.2.5 | WP_029458304.1 or WP_043785517.1 | -
PMANM: Phosphomannomutase | D-Mannose 1-phosphate <=> D-Mannose 6-phosphate | cytosol | 5.4.2.8 | WP_029456741.1 or WP_029457312.1 | -
PPAAFDOR: Propanal:ferredoxin oxidoreductase | H2O + Propanal + Ferredoxin (oxidized form 4:2) => 3 H+ + Propionate (n-C3:0) + Ferredoxin (reduced form 4:2) | cytosol | - | WP_029460625.1 | -
ACCOAL: Acetate-CoA ligase (ADP-forming) | ATP + Coenzyme A + Propionate (n-C3:0) => ADP + Phosphate + Propanoyl-CoA | cytosol | 6.2.1.13 | WP_029459307.1 | -
UDPG4E: UDPglucose 4-epimerase | UDPglucose <=> UDPgalactose | cytosol | 5.1.3.2 | WP_029457152.1 or WP_029459115.1 or WP_029460218.1 or WP_029460242.1 or WP_029460951.1 or WP_052360236.1 | -
AMALT1: Amylomaltase (maltotriose) | Maltose + Maltotriose => D-Glucose + Maltotetraose | cytosol | 2.4.1.25 | WP_029456766.1 | -
AMALT2: Amylomaltase (maltotetraose) | Maltose + Maltotetraose => D-Glucose + Maltopentaose | cytosol | 2.4.1.25 | WP_029456766.1 | -
AMALT3: Amylomaltase (maltopentaose) | Maltose + Maltopentaose => D-Glucose + Maltohexaose | cytosol | 2.4.1.25 | WP_029456766.1 | -
AMALT4: Amylomaltase (maltohexaose) | Maltose + Maltohexaose => D-Glucose + Maltoheptaose | cytosol | 2.4.1.25 | WP_029456766.1 | -
MOTS4: Maltooligosyltrehalose synthase (maltoheptaose) | Maltoheptaose => Maltopentaosyltrehalose | cytosol | - | WP_029460858.1 | -
MOTH4: Maltooligosyltrehalose trehalohydrolase (maltopentaosyltrehalose) | H2O + Maltopentaosyltrehalose => Maltopentaose + Trehalose | cytosol | - | WP_029460856.1 | -
MOTS2: Maltooligosyltrehalose synthase (maltopentaose) | Maltopentaose => Maltotriosyltrehalose | cytosol | - | WP_029460858.1 | -
MOTH2: Maltooligosyltrehalose trehalohydrolase (maltotriosyltrehalose) | H2O + Maltotriosyltrehalose => Maltotriose + Trehalose | cytosol | - | WP_029460856.1 | -
MTI: Maltose trehalose isomerase | Trehalose <=> Maltose | cytosol | 5.4.99.16 | WP_029460790.1 | -
MOTS3: Maltooligosyltrehalose synthase (maltohexaose) | Maltohexaose => Maltotetraosyltrehalose | cytosol | - | WP_029460858.1 | -
MOTH3: Maltooligosyltrehalose trehalohydrolase (maltotetraosyltrehalose) | H2O + Maltotetraosyltrehalose => Maltotetraose + Trehalose | cytosol | - | WP_029460856.1 | -
MOTS1: Maltooligosyltrehalose synthase (maltotetraose) | Maltotetraose => Maltosyltrehalose | cytosol | - | WP_029460858.1 | -
MOTH1: Maltooligosyltrehalose trehalohydrolase (maltosyltrehalose) | H2O + Maltosyltrehalose => Maltose + Trehalose | cytosol | - | WP_029460856.1 | -